N-glycan antennae elongation in the medial/trans-Golgi

Organism: Caenorhabditis elegans
Source: Reactome R-CEL-975576

Inferred computationally, by protein orthology, from the curated human pathway; names of forms and residue numbers follow that pathway's proteins.

PMID: 16807922, 3896128, 20816477, 11421343

Parent pathway: Transport to the Golgi and subsequent modification
Child pathways:
- Reactions specific to the complex N-glycan synthesis pathway
- N-Glycan antennae elongation

Members (sub-pathways included) (14): F10E7.1, F53A2.11, F53C3.11, T05A7.13, W03G11.3, aman-2, aman-3, bre-4, fut-1, fut-3, fut-8, gly-2, gly-20, ngat-1